Organism: Nocardioides albidus. Proteins placed by automatic annotation (unreviewed entries).

Member. Genes: FHP29_11355 (A0A5C4VU59)
  1,2-di-(9Z-octadecenoyl)-sn-glycero-3-cytidine-5'-diphosphate + 1D-myo-inositol 3-phosphate = 1,2-di-(9Z-octadecenoyl)-sn-glycero-3-phospho-(1D-myo-inositol-3-phosphate) + CMP + H(+) [RHEA:61216]
  a CDP-1,2-diacyl-sn-glycerol + 1D-myo-inositol 3-phosphate = a 1,2-diacyl-sn-glycero-3-phospho-(1D-myo-inositol-3-phosphate) + CMP + H(+) [RHEA:60504]

Pathway: phosphatidylinositol phosphate biosynthesis (phospholipid metabolism) in Nocardioides albidus.
